CMP-3-deoxy-D-manno-octulosonate biosynthesis in Flavobacterium cellulosilyticum

Class: Nucleotide-sugar biosynthesis. Proteins placed by automatic annotation (unreviewed entries).

Sub-pathway: CMP-3-deoxy-D-manno-octulosonate from 3-deoxy-D-manno-octulosonate and CTP
Step 1 of 1: 3-deoxy-manno-octulosonate cytidylyltransferase (EC 2.7.7.38). Genes: kdsB (E0F76_18175, A0A4R5C2P5)
  3-deoxy-alpha-D-manno-oct-2-ulosonate + CTP = CMP-3-deoxy-beta-D-manno-octulosonate + diphosphate [RHEA:23448]
